One carbon pool by folate in Rickettsia massiliae (strain Mtu5)
Subsystem of Path2Models BMID000000141679, a genome-scale metabolic model of Rickettsia massiliae (strain Mtu5). It holds 18 reactions and 8 genes.
The model assigns no subsystems; reactions are grouped by the KEGG pathway of their KEGG reaction, so a group may be only a fragment of its pathway. Arrows are two-way because the pipeline did not curate directions.

1. 5,10-methylenetetrahydrofolate,NADPH:dUMP C-methyltransferase, EC 2.1.1.148
   H(+) + (6R)-5,10-methylenetetrahydrofolate + dUMP + NADPH <-> dTMP + NADP(+) + (6S)-5,6,7,8-tetrahydrofolate  (intracellular)
   Genes: RMA_0415 or MetaCyc_GJD3_420_MONOMER

2. 5,10-Methylenetetrahydrofolate:dUMP C-methyltransferase, EC 2.1.1.45
   (6R)-5,10-methylenetetrahydrofolate + dUMP <-> dTMP + dihydrofolate(2-)  (intracellular)

3. 5,6,7,8-tetrahydrofolate:NADP+ oxidoreductase, EC 1.5.1.3
   H(+) + dihydrofolate(2-) + NADPH <-> NADP(+) + (6S)-5,6,7,8-tetrahydrofolate  (intracellular)

4. 5,10-methylenetetrahydrofolate:NADP+ oxidoreductase, EC 1.5.1.5
   (6R)-5,10-methylenetetrahydrofolate + NADP(+) <-> (6R)-5,10-methenyltetrahydrofolate + NADPH  (intracellular)
   Genes: RMA_0646 or MetaCyc_GJD3_655_MONOMER

5. 5,10-Methenyltetrahydrofolate 5-hydrolase (decyclizing), EC 3.5.4.9, 6.3.4.3
   H2O + (6R)-5,10-methenyltetrahydrofolate <-> H(+) + 10-formyltetrahydrofolate(2-)  (intracellular)
   Genes: RMA_0646 or MetaCyc_GJD3_655_MONOMER

6. 10-Formyltetrahydrofolate:L-methionyl-tRNA N-formyltransferase, EC 2.1.2.9
   (6S)-5,6,7,8-tetrahydrofolate + N-formylmethionyl-tRNA(fMet) <-> 10-formyltetrahydrofolate(2-) + Met-tRNA(Met)  (intracellular)
   Genes: RMA_0280

7. 10-Formyltetrahydrofolate:5'-phosphoribosylglycinamide formyltransferase, EC 2.1.2.2
   H(+) + N(2)-formyl-N(1)-(5-phospho-D-ribosyl)glycinamide(2-) + (6S)-5,6,7,8-tetrahydrofolate <-> 10-formyltetrahydrofolate(2-) + N(1)-(5-phospho-D-ribosyl)glycinamide(1-)  (intracellular)

8. 10-Formyltetrahydrofolate amidohydrolase, EC 3.5.1.10
   H2O + 10-formyltetrahydrofolate(2-) <-> H(+) + formate + (6S)-5,6,7,8-tetrahydrofolate  (intracellular)

9. Formate:tetrahydrofolate ligase (ADP-forming), EC 3.5.4.9, 6.3.4.3
   ATP + formate + (6S)-5,6,7,8-tetrahydrofolate <-> 10-formyltetrahydrofolate(2-) + ADP + phosphate  (intracellular)

10. 5,10-Methylenetetrahydrofolate:glycine hydroxymethyltransferase, EC 2.1.2.1
   (6R)-5,10-methylenetetrahydrofolate + H2O + glycine <-> L-serine + (6S)-5,6,7,8-tetrahydrofolate  (intracellular)
   Genes: RMA_1172 or MetaCyc_GJD3_1200_MONOMER

11. 5,10-Methylenetetrahydrofolate:D-alanine 2-hydroxymethyltransferase, EC 2.1.2.7
   D-alanine zwitterion + (6R)-5,10-methylenetetrahydrofolate + H2O <-> 2-methylserine zwitterion + (6S)-5,6,7,8-tetrahydrofolate  (intracellular)
   Genes: RMA_1172

12. S-aminomethyldihydrolipoylprotein:(6S)-tetrahydrofolate aminomethyltransferase (ammonia-forming), EC 2.1.2.10
   NH4(+) + dihydrolipoylprotein + (6R)-5,10-methylenetetrahydrofolate <-> (6S)-5,6,7,8-tetrahydrofolate + S(8)-aminomethyldihydrolipoylprotein  (intracellular)
   Genes: RMA_1172

13. Trimethylsulfonium:tetrahydrofolate N-methyltransferase, EC 2.1.1.19
   H(+) + 5-methyltetrahydrofolate(2-) + dimethyl sulfide <-> trimethylsulfonium + (6S)-5,6,7,8-tetrahydrofolate  (intracellular)

14. 5-Methyltetrahydrofolate:L-homocysteine S-methyltransferase, EC 2.1.1.13, 2.1.1.14
   L-methionine zwitterion + (6S)-5,6,7,8-tetrahydrofolate <-> homocysteine zwitterion + 5-methyltetrahydrofolate(2-)  (intracellular)

15. 5-methyltetrahydrofolate:NAD+ oxidoreductase, EC 1.5.1.20
   H(+) + NADH(2-) + (6R)-5,10-methylenetetrahydrofolate <-> 5-methyltetrahydrofolate(2-) + NAD(+)  (intracellular)

16. 5-methyltetrahydrofolate:ferredoxin oxidoreductase, EC 1.5.7.1
   2 H(+) + 2 reduced ferredoxin + (6R)-5,10-methylenetetrahydrofolate <-> 2 oxidized ferredoxin + 5-methyltetrahydrofolate(2-)  (intracellular)

17. 5,10-methylenetetrahydrofolate:NAD+ oxidoreductase, EC 1.5.1.15, 1.5.1.5
   (6R)-5,10-methylenetetrahydrofolate + NAD(+) <-> NADH(2-) + (6R)-5,10-methenyltetrahydrofolate  (intracellular)
   Genes: RMA_0646 or MetaCyc_GJD3_655_MONOMER

18. 5-Formyltetrahydrofolate cyclo-ligase (ADP-forming), EC 6.3.3.2
   H(+) + ATP + 5-Formyltetrahydrofolate <-> H(+) + (6R)-5,10-methenyltetrahydrofolate + ADP + phosphate  (intracellular)
   Genes: RMA_0787